Tartrate degradation in Hypericibacter adhaerens

Class: Carbohydrate acid metabolism. Proteins placed by automatic annotation (unreviewed entries).

Sub-pathway: 2-hydroxy-3-oxosuccinate from L-tartrate
Step 1 of 1: tartrate dehydrogenase (EC 1.1.1.93); tartrate decarboxylase (EC 4.1.1.73); D-malate dehydrogenase (decarboxylating) (EC 1.1.1.83). Genes: FRZ61_28290 (A0A5J6N1R0)
  (2R,3R)-tartrate + NAD(+) = 2-hydroxy-3-oxosuccinate + NADH + H(+) [RHEA:15209]
  (2R,3R)-tartrate + H(+) = (R)-glycerate + CO2 [RHEA:13317]
  tartrate + NAD(+) = 2-hydroxy-3-oxosuccinate + NADH + H(+) [RHEA:18853]
  (R)-malate + NAD(+) = pyruvate + CO2 + NADH [RHEA:18365]
  (2R,3S)-tartrate + NAD(+) = 2-hydroxy-3-oxosuccinate + NADH + H(+) [RHEA:16457]
